Cell wall organisation > callose > regulatory beta-1,3 glucanase (pdBG)
Magnolia biondii, MapMan bin assignment (PLAZA 5.0)

Identifier: 21.7.2
Parent bin: Cell wall organisation > callose

Genes assigned to this bin (5):
- MBI04_g09729_MAGBIO
- MBI02_g00377_MAGBIO
- MBI19_g01027_MAGBIO
- MBI01_g20512_MAGBIO
- MBI13_g01843_MAGBIO
